EMBL GEMs Caloramator australicus RC3: Cell Envelope Biosynthesis
Organism: Caloramator australicus RC3
93 reactions and 29 genes.
The model file names no subsystems; reactions are grouped by the subsystem or pathway that their identifiers have in BiGG, VMH, KEGG or MetaCyc, so a group may be only a fragment of its pathway.

- Acetoacetyl-ACP + H+ + NADPH <-> (3R)-3-Hydroxyacyl-[acyl-carrier protein] + NADP+ in the cytosol. 3-oxoacyl-[acyl-carrier-protein] reductase (n-C4:0) (EC 1.1.1.100), encoded by WP_008908009.1 or WP_008908883.1.
- (3R)-3-Hydroxyacyl-[acyl-carrier protein] -> But-2-enoyl-[acyl-carrier protein] + H2O in the cytosol. 3-hydroxyacyl-[acyl-carrier-protein] dehydratase (n-C4:0) (EC 4.2.1.58), encoded by WP_008908886.1.
- But-2-enoyl-[acyl-carrier protein] + H+ + NADH -> Butyryl-ACP (n-C4:0ACP) + NAD+ in the cytosol. Enoyl-[acyl-carrier-protein] reductase (NADH) (n-C4:0) (EC 2.3.1.-), encoded by WP_008908881.1.
- Butyryl-ACP (n-C4:0ACP) + H+ + Malonyl-[acyl-carrier protein] -> 3-Oxohexanoyl-[acyl-carrier protein] + Acyl carrier protein + CO2 in the cytosol. 3-oxoacyl-[acyl-carrier-protein] synthase (n-C6:0) (EC 2.3.1.86), encoded by WP_008908884.1.
- 3-Oxohexanoyl-[acyl-carrier protein] + H+ + NADPH <-> (R)-3-Hydroxyhexanoyl-[acyl-carrier protein] + NADP+ in the cytosol. 3-oxoacyl-[acyl-carrier-protein] reductase (n-C6:0) (EC 2.3.1.86), encoded by WP_008908009.1 or WP_008908883.1.
- (R)-3-Hydroxyhexanoyl-[acyl-carrier protein] -> H2O + Trans-Hex-2-enoyl-[acyl-carrier protein] in the cytosol. 3-hydroxyacyl-[acyl-carrier-protein] dehydratase (n-C6:0) (EC 4.2.1.59), encoded by WP_008908886.1.
- H+ + NADH + Trans-Hex-2-enoyl-[acyl-carrier protein] -> Hexanoyl-ACP (n-C6:0ACP) + NAD+ in the cytosol. Enoyl-[acyl-carrier-protein] reductase (NADH) (n-C6:0) (EC 2.3.1.-), encoded by WP_008908881.1.
- H+ + Hexanoyl-ACP (n-C6:0ACP) + Malonyl-[acyl-carrier protein] -> 3-Oxooctanoyl-[acyl-carrier protein] + Acyl carrier protein + CO2 in the cytosol. 3-oxoacyl-[acyl-carrier-protein] synthase (n-C8:0) (EC 2.3.1.86), encoded by WP_008908884.1.
- 3-Oxooctanoyl-[acyl-carrier protein] + H+ + NADPH <-> (R)-3-Hydroxyoctanoyl-[acyl-carrier protein] + NADP+ in the cytosol. 3-oxoacyl-[acyl-carrier-protein] reductase (n-C8:0) (EC 2.3.1.86), encoded by WP_008908009.1 or WP_008908883.1.
- (R)-3-Hydroxyoctanoyl-[acyl-carrier protein] -> H2O + Trans-Oct-2-enoyl-[acyl-carrier protein] in the cytosol. 3-hydroxyacyl-[acyl-carrier-protein] dehydratase (n-C8:0) (EC 4.2.1.59), encoded by WP_008908886.1.
- H+ + NADH + Trans-Oct-2-enoyl-[acyl-carrier protein] -> NAD+ + Octanoyl-ACP (n-C8:0ACP) in the cytosol. Enoyl-[acyl-carrier-protein] reductase (NADH) (n-C8:0) (EC 2.3.1.-), encoded by WP_008908881.1.
- H+ + Malonyl-[acyl-carrier protein] + Octanoyl-ACP (n-C8:0ACP) -> 3-Oxodecanoyl-[acyl-carrier protein] + Acyl carrier protein + CO2 in the cytosol. 3-oxoacyl-[acyl-carrier-protein] synthase (n-C10:0) (EC 2.3.1.86), encoded by WP_008908884.1.
- 3-Oxodecanoyl-[acyl-carrier protein] + H+ + NADPH <-> (R)-3-Hydroxydecanoyl-[acyl-carrier protein] + NADP+ in the cytosol. 3-oxoacyl-[acyl-carrier-protein] reductase (n-C10:0) (EC 2.3.1.86), encoded by WP_008908009.1 or WP_008908883.1.
- (R)-3-Hydroxydecanoyl-[acyl-carrier protein] -> H2O + Trans-Dec-2-enoyl-[acyl-carrier protein] in the cytosol. 3-hydroxyacyl-[acyl-carrier-protein] dehydratase (n-C10:0) (EC 4.2.1.59), encoded by WP_008908886.1.
- H+ + NADH + Trans-Dec-2-enoyl-[acyl-carrier protein] -> Decanoyl-ACP (n-C10:0ACP) + NAD+ in the cytosol. Enoyl-[acyl-carrier-protein] reductase (NADH) (n-C10:0) (EC 2.3.1.-), encoded by WP_008908881.1.
- Decanoyl-ACP (n-C10:0ACP) + H+ + Malonyl-[acyl-carrier protein] -> 3-Oxododecanoyl-[acyl-carrier protein] + Acyl carrier protein + CO2 in the cytosol. 3-oxoacyl-[acyl-carrier-protein] synthase (n-C12:0) (EC 2.3.1.86), encoded by WP_008908884.1.
- 3-Oxododecanoyl-[acyl-carrier protein] + H+ + NADPH <-> (R)-3-Hydroxydodecanoyl-[acyl-carrier protein] + NADP+ in the cytosol. 3-oxoacyl-[acyl-carrier-protein] reductase (n-C12:0) (EC 2.3.1.86), encoded by WP_008908009.1 or WP_008908883.1.
- (R)-3-Hydroxydodecanoyl-[acyl-carrier protein] -> H2O + Trans-Dodec-2-enoyl-[acyl-carrier protein] in the cytosol. 3-hydroxyacyl-[acyl-carrier-protein] dehydratase (n-C12:0) (EC 4.2.1.59), encoded by WP_008908886.1.
- H+ + NADH + Trans-Dodec-2-enoyl-[acyl-carrier protein] -> Dodecanoyl-ACP (n-C12:0ACP) + NAD+ in the cytosol. Enoyl-[acyl-carrier-protein] reductase (NADH) (n-C12:0) (EC 2.3.1.-), encoded by WP_008908881.1.
- Dodecanoyl-ACP (n-C12:0ACP) + H+ + Malonyl-[acyl-carrier protein] -> 3-Oxotetradecanoyl-[acyl-carrier protein] + Acyl carrier protein + CO2 in the cytosol. 3-oxoacyl-[acyl-carrier-protein] synthase (n-C14:0) (EC 2.3.1.86), encoded by WP_008908884.1.
- 3-Oxotetradecanoyl-[acyl-carrier protein] + H+ + NADPH <-> (R)-3-Hydroxytetradecanoyl-[acyl-carrier protein] + NADP+ in the cytosol. 3-oxoacyl-[acyl-carrier-protein] reductase (n-C14:0) (EC 2.3.1.86), encoded by WP_008908009.1 or WP_008908883.1.
- (R)-3-Hydroxytetradecanoyl-[acyl-carrier protein] -> H2O + Trans-Tetradec-2-enoyl-[acyl-carrier protein] in the cytosol. 3-hydroxyacyl-[acyl-carrier-protein] dehydratase (n-C14:0) (EC 4.2.1.59), encoded by WP_008908886.1.
- H+ + NADH + Trans-Tetradec-2-enoyl-[acyl-carrier protein] -> Myristoyl-ACP (n-C14:0ACP) + NAD+ in the cytosol. Enoyl-[acyl-carrier-protein] reductase (NADH) (n-C14:0) (EC 2.3.1.-), encoded by WP_008908881.1.
- H+ + Malonyl-[acyl-carrier protein] + Myristoyl-ACP (n-C14:0ACP) -> 3-Oxohexadecanoyl-[acyl-carrier protein] + Acyl carrier protein + CO2 in the cytosol. 3-oxoacyl-[acyl-carrier-protein] synthase (n-C16:0) (EC 2.3.1.86), encoded by WP_008908884.1.
- 3-Oxohexadecanoyl-[acyl-carrier protein] + H+ + NADPH <-> R-3-hydroxypalmitoyl-[acyl-carrier protein] + NADP+ in the cytosol. 3-oxoacyl-[acyl-carrier-protein] reductase (n-C16:0) (EC 2.3.1.86), encoded by WP_008908009.1 or WP_008908883.1.
- R-3-hydroxypalmitoyl-[acyl-carrier protein] -> H2O + Trans-Hexadec-2-enoyl-[acyl-carrier protein] in the cytosol. 3-hydroxyacyl-[acyl-carrier-protein] dehydratase (n-C16:0) (EC 4.2.1.59), encoded by WP_008908886.1.
- H+ + NADH + Trans-Hexadec-2-enoyl-[acyl-carrier protein] -> NAD+ + Palmitoyl-ACP (n-C16:0ACP) in the cytosol. Enoyl-[acyl-carrier-protein] reductase (NADH) (n-C16:0) (EC 1.3.1.9), encoded by WP_008908881.1.
- H+ + Malonyl-[acyl-carrier protein] + Palmitoyl-ACP (n-C16:0ACP) -> 3-Oxooctadecanoyl-[acyl-carrier protein] + Acyl carrier protein + CO2 in the cytosol. 3-oxoacyl-[acyl-carrier-protein] synthase (n-C18:0) (EC 2.3.1.41), encoded by WP_008908884.1.
- 3-Oxooctadecanoyl-[acyl-carrier protein] + H+ + NADPH <-> (R)-3-Hydroxyoctadecanoyl-[acyl-carrier protein] + NADP+ in the cytosol. 3-oxoacyl-[acyl-carrier-protein] reductase (n-C18:0) (EC 1.1.1.100), encoded by WP_008908009.1 or WP_008908883.1.
- (R)-3-Hydroxyoctadecanoyl-[acyl-carrier protein] -> H2O + Trans-octadec-2-enoyl-[acyl-carrier protein] in the cytosol. 3-hydroxyacyl-[acyl-carrier-protein] dehydratase (n-C18:0) (EC 4.2.1.61), encoded by WP_008908886.1.
- H+ + NADH + Trans-octadec-2-enoyl-[acyl-carrier protein] -> NAD+ + Octadecanoyl-ACP (n-C18:0ACP) in the cytosol. Enoyl-[acyl-carrier-protein] reductase (NADH) (n-C18:0) (EC 1.3.1.9), encoded by WP_008908881.1.
- Acyl carrier protein + ATP + Tetradecanoate (n-C14:0) -> AMP + Myristoyl-ACP (n-C14:0ACP) + Diphosphate in the cytosol. Acyl-[acyl-carrier-protein] synthetase (n-C14:0) (EC 6.2.1.20), no gene assigned.
- Acyl carrier protein + ATP + Hexadecanoate (n-C16:0) -> AMP + Palmitoyl-ACP (n-C16:0ACP) + Diphosphate in the cytosol. Acyl-[acyl-carrier-protein] synthetase  (n-C16:0) (EC 6.2.1.20), no gene assigned.
- Acyl carrier protein + ATP + Hexadecenoate (n-C16:1) -> AMP + Cis-hexadec-9-enoyl-[acyl-carrier protein] (n-C16:1) + Diphosphate in the cytosol. Acyl-[acyl-carrier-protein] synthetase  (n-C16:1), no gene assigned.
- H+ + Cis-hexadec-9-enoyl-[acyl-carrier protein] (n-C16:1) + Malonyl-[acyl-carrier protein] -> 3-oxo-cis-vacc-11-enoyl-[acyl-carrier protein] + Acyl carrier protein + CO2 in the cytosol. 3-oxoacyl-[acyl-carrier-protein] synthase (n-C18:1) (EC 2.3.1.179), encoded by WP_008908884.1.
- 3-oxo-cis-vacc-11-enoyl-[acyl-carrier protein] + H+ + NADPH -> (R)-3-hydroxy-cis-vacc-11-enoyl-[acyl-carrier protein] + NADP+ in the cytosol. 3-oxoacyl-[acyl-carrier-protein] reductase (n-C18:1) (EC 1.1.1.100), encoded by WP_008908009.1 or WP_008908883.1.
- (R)-3-hydroxy-cis-vacc-11-enoyl-[acyl-carrier protein] -> H2O + Trans-3-cis-11-vacceoyl-[acyl-carrier protein] in the cytosol. 3-hydroxyacyl-[acyl-carrier-protein] dehydratase (n-C18:1) (EC 4.2.1.61), encoded by WP_008908886.1.
- H+ + NADH + Trans-3-cis-11-vacceoyl-[acyl-carrier protein] -> NAD+ + Cis-octadec-11-enoyl-[acyl-carrier protein] (n-C18:1) in the cytosol. Enoyl-[acyl-carrier-protein] reductase (NADH) (n-C18:1) (EC 1.3.1.9), encoded by WP_008908881.1.
- Acyl carrier protein + ATP + Octadecenoate (n-C18:1) -> AMP + Cis-octadec-11-enoyl-[acyl-carrier protein] (n-C18:1) + Diphosphate in the cytosol. Acyl-[acyl-carrier-protein] synthetase  (n-C18:1), no gene assigned.
- Acyl carrier protein + ATP + Octadecanoate (n-C18:0) -> AMP + Octadecanoyl-ACP (n-C18:0ACP) + Diphosphate in the cytosol. Acyl-[acyl-carrier-protein] synthetase  (n-C18:0) (EC 6.2.1.20), no gene assigned.
- Acyl carrier protein + ATP + Dodecanoate (n-C12:0) -> AMP + Dodecanoyl-ACP (n-C12:0ACP) + Diphosphate in the cytosol. Acyl-[acyl-carrier-protein] synthetase  (n-C12:0) (EC 6.2.1.), no gene assigned.
- Trans-Dec-2-enoyl-[acyl-carrier protein] <-> Cis-dec-3-enoyl-[acyl-carrier protein] (n-C10:1) in the cytosol. Trans-2-decenoyl-ACP isomerase, no gene assigned.
- Cis-dec-3-enoyl-[acyl-carrier protein] (n-C10:1) + H+ + Malonyl-[acyl-carrier protein] -> 3-oxo-cis-dodec-5-enoyl-[acyl-carrier protein] + Acyl carrier protein + CO2 in the cytosol. 3-oxoacyl-[acyl-carrier-protein] synthase (n-C12:1) (EC 2.3.1.41), encoded by WP_008908884.1.
- 3-oxo-cis-dodec-5-enoyl-[acyl-carrier protein] + H+ + NADPH -> (R)-3-hydroxy-cis-dodec-5-enoyl-[acyl-carrier protein] + NADP+ in the cytosol. 3-oxoacyl-[acyl-carrier-protein] reductase (n-C12:1) (EC 1.1.1.100), encoded by WP_008908009.1 or WP_008908883.1.
- (R)-3-hydroxy-cis-dodec-5-enoyl-[acyl-carrier protein] -> H2O + Trans-3-cis-5-dodecenoyl-[acyl-carrier protein] in the cytosol. 3-hydroxyacyl-[acyl-carrier-protein] dehydratase (n-C12:1) (EC 4.2.1.61), encoded by WP_008908886.1.
- H+ + NADH + Trans-3-cis-5-dodecenoyl-[acyl-carrier protein] -> Cis-dodec-5-enoyl-[acyl-carrier protein] (n-C12:1) + NAD+ in the cytosol. Enoyl-[acyl-carrier-protein] reductase (NADH) (n-C12:1) (EC 1.3.1.9), encoded by WP_008908881.1.
- Cis-dodec-5-enoyl-[acyl-carrier protein] (n-C12:1) + H+ + Malonyl-[acyl-carrier protein] -> 3-oxo-cis-myristol-7-eoyl-[acyl-carrier protein] + Acyl carrier protein + CO2 in the cytosol. 3-oxoacyl-[acyl-carrier-protein] synthase (n-C14:1) (EC 2.3.1.41), encoded by WP_008908884.1.
- 3-oxo-cis-myristol-7-eoyl-[acyl-carrier protein] + H+ + NADPH -> (R)-3-hydroxy-cis-myristol-7-eoyl-[acyl-carrier protein] + NADP+ in the cytosol. 3-oxoacyl-[acyl-carrier-protein] reductase (n-C14:1) (EC 1.1.1.100), encoded by WP_008908009.1 or WP_008908883.1.
- (R)-3-hydroxy-cis-myristol-7-eoyl-[acyl-carrier protein] -> H2O + Trans-3-cis-7-myristoleoyl-[acyl-carrier protein] in the cytosol. 3-hydroxyacyl-[acyl-carrier-protein] dehydratase (n-C14:1) (EC 4.2.1.61), encoded by WP_008908886.1.
- H+ + NADH + Trans-3-cis-7-myristoleoyl-[acyl-carrier protein] -> NAD+ + Cis-tetradec-7-enoyl-[acyl-carrier protein] (n-C14:1) in the cytosol. Enoyl-[acyl-carrier-protein] reductase (NADH) (n-C14:1) (EC 1.3.1.9), encoded by WP_008908881.1.
- H+ + Malonyl-[acyl-carrier protein] + Cis-tetradec-7-enoyl-[acyl-carrier protein] (n-C14:1) -> 3-oxo-cis-palm-9-eoyl-[acyl-carrier protein] + Acyl carrier protein + CO2 in the cytosol. 3-oxoacyl-[acyl-carrier-protein] synthase (n-C16:1) (EC 2.3.1.41), encoded by WP_008908884.1.
- 3-oxo-cis-palm-9-eoyl-[acyl-carrier protein] + H+ + NADPH -> (R)-3-hydroxy-cis-palm-9-eoyl-[acyl-carrier protein] + NADP+ in the cytosol. 3-oxoacyl-[acyl-carrier-protein] reductase (n-C16:1) (EC 1.1.1.100), encoded by WP_008908009.1 or WP_008908883.1.
- (R)-3-hydroxy-cis-palm-9-eoyl-[acyl-carrier protein] -> H2O + Trans-3-cis-9-palmitoleoyl-[acyl-carrier protein] in the cytosol. 3-hydroxyacyl-[acyl-carrier-protein] dehydratase (n-C16:1) (EC 4.2.1.61), encoded by WP_008908886.1.
- H+ + NADH + Trans-3-cis-9-palmitoleoyl-[acyl-carrier protein] -> Cis-hexadec-9-enoyl-[acyl-carrier protein] (n-C16:1) + NAD+ in the cytosol. Enoyl-[acyl-carrier-protein] reductase (NADH) (n-C16:1) (EC 1.3.1.9), encoded by WP_008908881.1.
- 2 D-Alanine + ATP <-> ADP + D-Alanyl-D-alanine + H+ + Phosphate in the cytosol. D-alanine-D-alanine ligase (reversible) (EC 6.3.2.4), encoded by WP_008908973.1.
- D-Alanyl-D-alanine + ATP + UDP-N-acetylmuramoyl-L-alanyl-D-gamma-glutamyl-meso-2,6-diaminopimelate -> ADP + H+ + Phosphate + UDP-N-acetylmuramoyl-L-alanyl-D-glutamyl-meso-2,6-diaminopimeloyl-D-alanyl-D-alanine in the cytosol. UDP-N-acetylmuramoyl-L-alanyl-D-glutamyl-meso-2,6-diaminopimeloyl-D-alanyl-D-alanine synthetase (EC 6.3.2.10), encoded by WP_051004403.1.
- Undecaprenyl phosphate + UDP-N-acetylmuramoyl-L-alanyl-D-glutamyl-meso-2,6-diaminopimeloyl-D-alanyl-D-alanine -> Undecaprenyl-diphospho-N-acetylmuramoyl-L-alanyl-D-glutamyl-meso-2,6-diaminopimeloyl-D-alanyl-D-alanine + UMP in the cytosol. Phospho-N-acetylmuramoyl-pentapeptide-transferase (meso-2,6-diaminopimelate) (EC 2.7.8.13), encoded by WP_008908629.1.
- UDP-N-acetyl-D-glucosamine + Undecaprenyl-diphospho-N-acetylmuramoyl-L-alanyl-D-glutamyl-meso-2,6-diaminopimeloyl-D-alanyl-D-alanine -> H+ + Undecaprenyl-diphospho-N-acetylmuramoyl-(N-acetylglucosamine)-L-ala-D-glu-meso-2,6-diaminopimeloyl-D-ala-D-ala + UDP in the cytosol. UDP-N-acetylglucosamine-N-acetylmuramyl-(pentapeptide)pyrophosphoryl-undecaprenol N-acetylglucosamine transferase (EC 2.4.1.227), encoded by WP_008908632.1 or WP_083852802.1.
- Undecaprenyl-diphospho-N-acetylmuramoyl-(N-acetylglucosamine)-L-ala-D-glu-meso-2,6-diaminopimeloyl-D-ala-D-ala [cytosol] <-> Undecaprenyl-diphospho-N-acetylmuramoyl-(N-acetylglucosamine)-L-ala-D-glu-meso-2,6-diaminopimeloyl-D-ala-D-ala [extracellular space]. PBP substrate translocator, encoded by WP_008908634.1.
- Two linked disacharide pentapeptide murein units (uncrosslinked, middle of chain) + Undecaprenyl-diphospho-N-acetylmuramoyl-(N-acetylglucosamine)-L-ala-D-glu-meso-2,6-diaminopimeloyl-D-ala-D-ala -> H+ + Three linked disacharide pentapeptide murein units (uncrosslinked, middle of chain) + Undecaprenyl diphosphate in the extracellular space. Murein polymerizing transglycosylase 2 (three linked units), encoded by WP_008909484.1.
- Three linked disacharide pentapeptide murein units (uncrosslinked, middle of chain) -> 2 D-Alanine + Three disacharide linked murein units (pentapeptide crosslinked tetrapeptide (A2pm->D-ala) tetrapeptide corsslinked tetrapeptide (A2pm->D-ala)) (middle of chain) in the extracellular space. Murein crosslinking transpeptidase 1A:(A2pm->D-ala) (periplasm), encoded by WP_008907587.1 or WP_008909484.1.
- H2O + Three disacharide linked murein units (pentapeptide crosslinked tetrapeptide (A2pm->D-ala) tetrapeptide corsslinked tetrapeptide (A2pm->D-ala)) (middle of chain) -> D-Alanine + Three disacharide linked murein units (tetrapeptide crosslinked tetrapeptide (A2pm->D-ala) & tetrapeptide corsslinked tetrapeptide (A2pm->D-ala)) (middle of chain) in the extracellular space. Murein D,D-carboxypeptidase (murein5px4px4p) (periplasm) (EC 3.4.16.4), encoded by WP_008909667.1.
- H2O + Undecaprenyl diphosphate -> H+ + Phosphate + Undecaprenyl phosphate in the extracellular space. Undecaprenyl-diphosphatase (periplasm), encoded by WP_040306679.1.
- 2 Undecaprenyl-diphospho-N-acetylmuramoyl-(N-acetylglucosamine)-L-ala-D-glu-meso-2,6-diaminopimeloyl-D-ala-D-ala -> 2 H+ + Two linked disacharide pentapeptide murein units (uncrosslinked, middle of chain) + 2 Undecaprenyl diphosphate in the extracellular space. Murein polymerizing transglycosylase, encoded by WP_008909484.1.
- Two linked disacharide pentapeptide murein units (uncrosslinked, middle of chain) -> D-Alanine + Two disacharide linked murein units, pentapeptide crosslinked tetrapeptide (A2pm->D-ala) (middle of chain) in the extracellular space. Murein crosslinking transpeptidase 1A:(A2pm->D-ala) (periplasm), encoded by WP_008907587.1 or WP_008909484.1.
- H2O + Two disacharide linked murein units, pentapeptide crosslinked tetrapeptide (A2pm->D-ala) (middle of chain) -> D-Alanine + Two disacharide linked murein units, tetrapeptide corsslinked tetrapeptide (A2pm->D-ala) (middle of chain) in the extracellular space. Murein D,D-carboxypeptidase (murein5px4p) (periplasm) (EC 3.4.16.4), encoded by WP_008909667.1.
- Two linked disacharide pentapeptide murein units (uncrosslinked, middle of chain) -> D-Alanyl-D-alanine + Two disacharide linked murein units, pentapeptide corsslinked tripeptide (A2pm->A2pm) (middle of chain) in the extracellular space. Murein crosslinking transpeptidase 1B:(A2pm->A2pm) (periplasm), encoded by WP_008909484.1.
- H2O + Two linked disacharide pentapeptide murein units (uncrosslinked, middle of chain) -> D-Alanine + Two linked disacharide pentapeptide and tetrapeptide murein units (uncrosslinked, middle of chain) in the extracellular space. Murein D,D-carboxypeptidase (murein5p5p) (periplasm) (EC 3.4.16.4), encoded by WP_008909667.1.
- H2O + Two linked disacharide pentapeptide and tetrapeptide murein units (uncrosslinked, middle of chain) -> D-Alanine + Two linked disacharide tetrapeptide murein units (uncrosslinked, middle of chain) in the extracellular space. Murein D,D-carboxypeptidase (murein5p4p) (periplasm) (EC 3.4.16.4), encoded by WP_008909667.1.
- H2O + Hexanoyl-CoA (n-C6:0CoA) -> CoA + H+ + Hexanoate (n-C6:0) in the cytosol. Fatty-acid-CoA thioesterase (hexanoate), no gene assigned.
- H2O + Octanoyl-CoA (n-C8:0CoA) -> CoA + H+ + Octanoate (n-C8:0) in the cytosol. Fatty-acid-CoA thioesterase (octanoate), no gene assigned.
- ATP [cytosol] + CoA [cytosol] + H+ [periplasm] + Tetradecenoate (n-C14:1) [periplasm] -> AMP [cytosol] + H+ [cytosol] + Diphosphate [cytosol] + Tetradecenoyl-CoA (n-C14:1CoA) [cytosol]. Fatty-acid-CoA ligase (tetradecenoate transport via vectoral Co-A coupling), no gene assigned.
- H2O + Tetradecenoyl-CoA (n-C14:1CoA) -> CoA + H+ + Tetradecenoate (n-C14:1) in the cytosol. Fatty-acid-CoA thioesterase (tetradecenoate), no gene assigned.
- ATP [cytosol] + CoA [cytosol] + H+ [periplasm] + Hexadecenoate (n-C16:1) [periplasm] -> AMP [cytosol] + H+ [cytosol] + Hexadecenoyl-CoA (n-C16:1CoA) [cytosol] + Diphosphate [cytosol]. Fatty-acid-CoA ligase (hexadecenoate transport via vectoral Co-A coupling), no gene assigned.
- H2O + Hexadecenoyl-CoA (n-C16:1CoA) -> CoA + H+ + Hexadecenoate (n-C16:1) in the cytosol. Fatty-acid-CoA thioesterase (hexadecenoate), no gene assigned.
- ATP [cytosol] + CoA [cytosol] + H+ [periplasm] + Octadecanoate (n-C18:0) [periplasm] -> AMP [cytosol] + H+ [cytosol] + Diphosphate [cytosol] + Stearoyl-CoA (n-C18:0CoA) [cytosol]. Fatty-acid-CoA ligase (octadecanoate transport via vectoral Co-A coupling), no gene assigned.
- ATP [cytosol] + CoA [cytosol] + H+ [periplasm] + Octadecenoate (n-C18:1) [periplasm] -> AMP [cytosol] + H+ [cytosol] + Octadecenoyl-CoA (n-C18:1CoA) [cytosol] + Diphosphate [cytosol]. Fatty-acid-CoA ligase (octadecenoate transport via vectoral Co-A coupling), no gene assigned.
- Acetyl-CoA + D-Glucosamine 1-phosphate -> N-Acetyl-D-glucosamine 1-phosphate + CoA + H+ in the cytosol. Glucosamine-1-phosphate N-acetyltransferase (EC 2.3.1.157), encoded by WP_008908001.1 or WP_008909098.1.
- N-Acetyl-D-glucosamine 1-phosphate + H+ + UTP -> Diphosphate + UDP-N-acetyl-D-glucosamine in the cytosol. UDP-N-acetylglucosamine diphosphorylase (EC 2.7.7.23), encoded by WP_008908001.1 or WP_008909098.1.
- Phosphoenolpyruvate + UDP-N-acetyl-D-glucosamine -> Phosphate + UDP-N-acetyl-3-O-(1-carboxyvinyl)-D-glucosamine in the cytosol. UDP-N-acetylglucosamine 1-carboxyvinyltransferase (EC 2.5.1.7), encoded by WP_008907484.1 or WP_008907744.1.
- H+ + NADPH + UDP-N-acetyl-3-O-(1-carboxyvinyl)-D-glucosamine -> NADP+ + UDP-N-acetylmuramate in the cytosol. UDP-N-acetylenolpyruvoylglucosamine reductase (EC 1.3.1.98), encoded by WP_008908822.1.
- L-Alanine + ATP + UDP-N-acetylmuramate -> ADP + H+ + Phosphate + UDP-N-acetylmuramoyl-L-alanine in the cytosol. UDP-N-acetylmuramoyl-L-alanine synthetase (EC 6.3.2.8), encoded by WP_008908004.1.
- ATP + D-Glutamate + UDP-N-acetylmuramoyl-L-alanine -> ADP + H+ + Phosphate + UDP-N-acetylmuramoyl-L-alanyl-D-glutamate in the cytosol. UDP-N-acetylmuramoyl-L-alanyl-D-glutamate synthetase (EC 6.3.2.9), encoded by WP_008908079.1.
- Meso-2,6-Diaminoheptanedioate + ATP + UDP-N-acetylmuramoyl-L-alanyl-D-glutamate -> ADP + H+ + Phosphate + UDP-N-acetylmuramoyl-L-alanyl-D-gamma-glutamyl-meso-2,6-diaminopimelate in the cytosol. UDP-N-acetylmuramoyl-L-alanyl-D-glutamyl-meso-2,6-diaminopimelate synthetase (EC 6.3.2.13), encoded by WP_008908628.1.
- D-Glucose 1-phosphate + H+ + UTP -> Diphosphate + UDPglucose in the cytosol. UTP-glucose-1-phosphate uridylyltransferase (irreversible) (EC 2.7.7.9), encoded by WP_008907608.1.
- H2O + 2 NAD+ + UDPglucose -> 3 H+ + 2 NADH + UDP-D-glucuronate in the cytosol. UDPglucose 6-dehydrogenase (EC 1.1.1.22), encoded by WP_008909544.1.
- D-Fructose 6-phosphate + L-Glutamine -> D-Glucosamine 6-phosphate + L-Glutamate in the cytosol. Glutamine-fructose-6-phosphate transaminase (EC 2.6.1.16), encoded by WP_008907382.1.
- D-Glucosamine 1-phosphate <-> D-Glucosamine 6-phosphate in the cytosol. Phosphoglucosamine mutase (EC 5.4.2.10), encoded by WP_008907383.1.
- D-Glutamate <-> L-Glutamate in the cytosol. Glutamate racemase (EC 5.1.1.3), encoded by WP_008908235.1.
- H2O + Two linked disacharide pentapeptide and tripeptide murein units (uncrosslinked, middle of chain) -> D-Alanine + Two linked disacharide tetrapeptide and tripeptide murein units (uncrosslinked, middle of chain) in the extracellular space. Murein D,D-carboxypeptidase (murein5p3p) (periplasm) (EC 3.4.16.4), encoded by WP_008909667.1.
- H2O + Undecaprenyl diphosphate -> H+ + Phosphate + Undecaprenyl phosphate in the cytosol. Undecaprenyl-diphosphatase, encoded by WP_040306679.1.
- GDP-D-mannose + H2O -> GMP + 2 H+ + D-Mannose 1-phosphate in the cytosol. GDP-mannose phyrophosphatase (EC 3.6.1.21), no gene assigned.
- GDP + H+ + D-Mannose 1-phosphate -> GDP-D-mannose + Phosphate in the cytosol. Mannose-1-phosphate guanylyltransferase (GDP) (EC 2.7.7.22), encoded by WP_008908773.1.